Organism: Rattus norvegicus

Reactions catalysed
dADP + Thioredoxin Disulfide  + Water <=> Adenosine diphosphate + Thioredoxin
dGDP + Thioredoxin Disulfide  + Water <=> Guanosine diphosphate + Thioredoxin

Subunits
Ribonucleoside-diphosphate reductase (Rrm1, UniProt Q5U2Q5), EC 1.17.4.1. Provides the precursors necessary for DNA synthesis. Catalyzes the biosynthesis of deoxyribonucleotides from the corresponding ribonucleotides.
Ribonucleoside-diphosphate reductase subunit M2 (Rrm2, UniProt Q4KLN6), EC 1.17.4.1. Provides the precursors necessary for DNA synthesis. Catalyzes the biosynthesis of deoxyribonucleotides from the corresponding ribonucleotides (By similarity). Inhibits Wnt signaling (By similarity).

Enzyme or complex: Ribonucleoside-diphosphate reductase 1